Cofactor biosyntheses

Organism: Capsicum annuum
Source: Plant Reactome R-CAN-2867929

Inferred computationally, by protein orthology, from the curated rice pathway; names of forms and residue numbers follow that pathway's proteins.

Parent pathway: Metabolism and regulation
Sub-pathways:
- Ascorbate biosynthesis
- Biotin biosynthesis II
- Chlorophyll a biosynthesis I
- Chlorophyll a biosynthesis II
- Chlorophyll cycle
- Flavin biosynthesis
- Folate polyglutamylation I
- Folate polyglutamylation II
- Gamma-glutamyl cycle
- Glutathione biosynthesis
- Glutathione redox reactions I
- Glutathione redox reactions II
- Methylerythritol phosphate pathway
- NAD biosynthesis I (from aspartate)
- Pantothenate and coenzyme A biosynthesis III
- Pantothenate biosynthesis I
- Pantothenate biosynthesis II
- Pantothenate biosynthesis III
- Phylloquinone biosynthesis
- Pyridoxal 5'-phosphate biosynthesis
- Pyridoxal 5'-phosphate salvage pathway
- Pyridoxamine anabolism
- Tetrahydrofolate biosynthesis I
- Tetrahydrofolate biosynthesis II
- Tetrapyrrole biosynthesis I
- Thiamine biosynthesis
- Vitamin E biosynthesis

Members (sub-pathways included) (109): LOC107838812, LOC107838845, LOC107839175, LOC107839422, LOC107839649, LOC107839798, LOC107839915, LOC107840424, LOC107842837, LOC107845297, LOC107845555, LOC107845624, LOC107845948, LOC107847006, LOC107847437, LOC107847536, LOC107847764, LOC107848506, LOC107850817, LOC107851524, LOC107852342, LOC107852832, LOC107856090, LOC107858573, LOC107858792, LOC107859469, LOC107860159, LOC107861467, LOC107862446, LOC107862447, LOC107862806, LOC107863035, LOC107863569, LOC107863875, LOC107863942, LOC107864504, LOC107864663, LOC107867385, LOC107868025, LOC107868036, LOC107868129, LOC107870286, LOC107870373, LOC107870882, LOC107870897, LOC107870898, LOC107873887, LOC107875254, LOC107875737, LOC107877502, LOC107878172, LOC107878895, LOC124890251, LOC124891525, T459_00273, T459_01612, T459_01988, T459_02911, T459_03466, T459_06425, T459_06482, T459_06954, T459_06955, T459_07473, T459_08743, T459_08876, T459_08909, T459_08923, T459_09076, T459_09465, T459_10172, T459_10174, T459_10189, T459_10287, T459_10457, T459_11065, T459_13103, T459_13604, T459_13935, T459_13936, T459_13939, T459_15184, T459_17162, T459_17259, T459_17992, T459_22161, T459_22335, T459_22347, T459_22892, T459_23455, T459_23590, T459_26508, T459_26509, T459_26524, T459_26567, T459_26716, T459_26737, T459_27418, T459_27565, T459_28232, T459_28247, T459_29059, T459_30628, T459_31791, T459_31925, T459_32000, T459_33640, T459_34415, T459_35378